Organism: Petunia axillaris
Source: MapMan bin assignment (PLAZA 5.0)

Genes assigned to this bin (3):
- Peaxi162Scf00757g00421
- Peaxi162Scf00003g00059
- Peaxi162Scf00091g00615

MapMan bin: Protein biosynthesis > ribosome biogenesis > large ribosomal subunit (LSU) > LSU proteome > component RPL10a
Identifier: 17.1.2.1.10
Parent bin: Protein biosynthesis > ribosome biogenesis > large ribosomal subunit (LSU) > LSU proteome
